Organism: Microvirga lotononidis. Proteins placed by automatic annotation (unreviewed entries).

Sub-pathway: (S)-dihydroorotate from bicarbonate
Step 1 of 3: carbamoyl-phosphate synthase (glutamine-hydrolyzing) (EC 6.3.5.5); glutaminase (EC 3.5.1.2). Genes: carA (MicloDRAFT_00066640, I4YPP3)
  hydrogencarbonate + L-glutamine + 2 ATP + H2O = carbamoyl phosphate + L-glutamate + 2 ADP + phosphate + 2 H(+) [RHEA:18633]
  L-glutamine + H2O = L-glutamate + NH4(+) [RHEA:15889]
Step 1 of 3: carbamoyl-phosphate synthase (glutamine-hydrolyzing) (EC 6.3.5.5); carbamoyl-phosphate synthase (ammonia) (EC 6.3.4.16). Genes: carB (MicloDRAFT_00066550, I4YPN4)
  hydrogencarbonate + L-glutamine + 2 ATP + H2O = carbamoyl phosphate + L-glutamate + 2 ADP + phosphate + 2 H(+) [RHEA:18633]
  hydrogencarbonate + NH4(+) + 2 ATP = carbamoyl phosphate + 2 ADP + phosphate + 2 H(+) [RHEA:18029]
Step 2 of 3: aspartate carbamoyltransferase (EC 2.1.3.2). Genes: pyrB (MicloDRAFT_00020280, I4Z005)
  carbamoyl phosphate + L-aspartate = N-carbamoyl-L-aspartate + phosphate + H(+) [RHEA:20013]
Step 3 of 3: dihydroorotase (EC 3.5.2.3). Genes: pyrC (MicloDRAFT_00020290, I4Z006)
  (S)-dihydroorotate + H2O = N-carbamoyl-L-aspartate + H(+) [RHEA:24296]

Sub-pathway: orotate from (S)-dihydroorotate (quinone route)
Step 1 of 1: dihydroorotate dehydrogenase (quinone) (EC 1.3.5.2). Genes: MicloDRAFT_00023850 (I4YXP9)
  (S)-dihydroorotate + a quinone = orotate + a quinol [RHEA:30187]

Sub-pathway: UMP from orotate
Step 1 of 2: orotate phosphoribosyltransferase (EC 2.4.2.10). Genes: pyrE (MicloDRAFT_00048900, I4YWG6)
  orotidine 5'-phosphate + diphosphate = orotate + 5-phospho-alpha-D-ribose 1-diphosphate [RHEA:10380]
Step 2 of 2: orotidine-5'-phosphate decarboxylase (EC 4.1.1.23). Genes: pyrF (MicloDRAFT_00041440, I4YUD4), MicloDRAFT_00001330 (I4Z4K2)
  orotidine 5'-phosphate + H(+) = UMP + CO2 [RHEA:11596]

Pathway: UMP biosynthesis via de novo pathway (pyrimidine metabolism) in Microvirga lotononidis.
